MapMan bin: Protein biosynthesis > ribosome biogenesis > large ribosomal subunit (LSU) > LSU processome > pre-60S ribosomal subunit nuclear assembly > assembly factor *(RID3)
Species: Solanum tuberosum
Database: MapMan bin assignment (Mercator4 v7, UniTato)
Identifier: 17.1.2.2.1.14
Parent bin: Protein biosynthesis > ribosome biogenesis > large ribosomal subunit (LSU) > LSU processome > pre-60S ribosomal subunit nuclear assembly

Genes assigned to this bin (1):
- Soltu.DM.04G033530
